One subsystem of AGORA2 Proteus penneri ATCC 35198, a genome-scale metabolic model of Proteus penneri ATCC 35198, version 2.01: 23 reactions and 27 genes.
Reactions are grouped by the subsystem they have in other AGORA2 strains.

- 2-Octaprenyl-3-methyl-6-methoxy-1,4-benzoquinone + NADPH + O2 -> H2O + NADP+ + 2-Octaprenyl-3-methyl-5-hydroxy-6-methoxy-1,4-benzoquinone in the cytoplasm. oxidoreductase (EC 1.14.13.-), encoded by 471881.3.4627_16.peg or 471881.3.694_16.peg. MetaNetX MNXR60025.
- S-Adenosyl-L-methionine + 2-Octaprenyl-3-methyl-5-hydroxy-6-methoxy-1,4-benzoquinone <-> S-Adenosyl-L-homocysteine + Ubiquinone-8 in the cytoplasm. 3-demethylubiquinone-9 3-o-methyltransferase (EC 2.1.1.64), encoded by 471881.3.2593_11.peg or 471881.3.2593_11.peg or 471881.3.295_11.peg or 471881.3.295_11.peg. MetaNetX MNXR85363.
- 2-Demethylmenaquinone 8 + S-Adenosyl-L-methionine <-> S-Adenosyl-L-homocysteine + H+ + Menaquinone 8 in the cytoplasm. S-adenosylmethione:2-demthylmenaquinone methyltransferase (menaquinone 8), encoded by 471881.3.2533.peg. MetaNetX MNXR68360.
- S-Adenosyl-L-methionine + Demethylphylloquinone <-> S-Adenosyl-L-homocysteine + H+ + phylloquinone in the cytoplasm. 2-heptaprenyl-1,4-naphthoquinone methyltransferase (EC 2.1.1.163) (EC 2.1.1.-), encoded by g.1703.peg.1725. MetaNetX MNXR74897.
- chorismate -> 4-hydroxybenzoate + Pyruvate in the cytoplasm. Chorismate pyruvate lyase (EC 4.1.3.40), encoded by 471881.3.3332_1.peg. MetaNetX MNXR1161.
- 4-hydroxybenzoate + all-trans-Octaprenyl diphosphate -> 3-Octaprenyl-4-hydroxybenzoate + Diphosphate in the cytoplasm. Hydroxybenzoate octaprenyltransferase (EC 2.5.1.39), encoded by 471881.3.3331_4.peg. MetaNetX MNXR55621.
- 3-Octaprenyl-4-hydroxybenzoate + H+ -> 2-Octaprenylphenol + CO2 in the cytoplasm. Octaprenyl-hydroxybenzoate decarboxylase (EC 4.1.1.-), encoded by g.1703.peg.1343 or g.1703.peg.1823 or g.1703.peg.2426. MetaNetX MNXR3978.
- 2-Octaprenylphenol + H+ + NADPH + O2 -> 2-Octaprenyl-6-hydroxyphenol + H2O + NADP+ in the cytoplasm. R04987 (EC 1.14.13.-), encoded by 471881.3.695.peg or 471881.3.697.peg. MetaNetX MNXR15867.
- 2-Octaprenyl-6-hydroxyphenol + S-Adenosyl-L-methionine -> 2-Octaprenyl-6-methoxyphenol + S-Adenosyl-L-homocysteine + H+ in the cytoplasm. 2-octaprenyl-6-hydroxyphenol methylase (EC 2.1.1.222, 2.1.1.64), encoded by 471881.3.2593_11.peg or 471881.3.2593_11.peg or 471881.3.295_11.peg or 471881.3.295_11.peg. MetaNetX MNXR3953.
- 2-Octaprenyl-6-methoxyphenol + O2 -> 2-Octaprenyl-6-methoxy-1,4-benzoquinone + H2O in the cytoplasm. 2-octaprenyl-6-methoxyphenol hydroxylase (EC 1.14.13.-), encoded by 471881.3.696.peg. MetaNetX MNXR80794.
- 2-Octaprenyl-6-methoxyphenol + 2 ATP + 3 H2O + NAD+ -> 2-Octaprenyl-6-methoxy-1,4-benzoquinol + 2 ADP + 3 H+ + NADH + 2 phosphate in the cytoplasm. 2-octaprenyl-6-methoxyphenol hydroxylase (anaerobic) (EC 1.14.13.-), no gene assigned.
- 2-Octaprenyl-6-methoxy-1,4-benzoquinol + S-Adenosyl-L-methionine -> 2-Octaprenyl-3-methyl-6-methoxy- 1,4-benzoquinol + S-Adenosyl-L-homocysteine + H+ in the cytoplasm. 2-Octaprenyl-6-methoxy-benzoquinol methylase (EC 2.1.1.201), no gene assigned. MetaNetX MNXR69584.
- 2-Octaprenyl-3-methyl-6-methoxy- 1,4-benzoquinol + 2 ATP + 3 H2O + NAD+ -> 2-Octaprenyl-3-methyl-5-hydroxy-6-methoxy-1,4-benzoquinol + 2 ADP + 3 H+ + NADH + 2 phosphate in the cytoplasm. 2-Octaprenyl-3-methyl-6-methoxy-1,4-benzoquinol hydroxylase (anaerobic) (EC 1.14.13.-), no gene assigned. MetaNetX MNXR69587.
- 2-Octaprenyl-3-methyl-5-hydroxy-6-methoxy-1,4-benzoquinol + S-Adenosyl-L-methionine -> S-Adenosyl-L-homocysteine + H+ + Ubiquinol-8 in the cytoplasm. 3-Dimethylubiquinonol 3-methyltransferase (EC 2.1.1.64), no gene assigned. MetaNetX MNXR1632.
- 2-Octaprenylphenol + 2 ATP + 3 H2O + NAD+ -> 2-Octaprenyl-6-hydroxyphenol + 2 ADP + 3 H+ + NADH + 2 phosphate in the cytoplasm. 2-Octaprenylphenol hydroxylase (anaerobic), no gene assigned. MetaNetX MNXR3981.
- chorismate <-> Isochorismate in the cytoplasm. isochorismate synthase (EC 5.4.99.6), encoded by 471881.3.311.peg or 471881.3.312.peg. MetaNetX MNXR3070.
- 2-Oxoglutarate + H+ + Isochorismate -> 2-Succinyl-5-enolpyruvyl-6-hydroxy-3-cyclohexene-1-carboxylate + CO2 in the cytoplasm. 2-succinyl-5-enolpyruvyl-6-hydroxy-3-cyclohexene-1-carboxylic-acid synthase (EC 2.2.1.9), encoded by 471881.3.310.peg. MetaNetX MNXR57284.
- 2-Succinyl-5-enolpyruvyl-6-hydroxy-3-cyclohexene-1-carboxylate -> 2-Succinyl-6-hydroxy-2,4-cyclohexadiene-1-carboxylate + Pyruvate in the cytoplasm. 2-succinyl-6-hydroxy-2,4-cyclohexadiene-1-carboxylate synthase (EC 4.2.99.20), encoded by 471881.3.308.peg or 471881.3.309.peg. MetaNetX MNXR57288.
- 2-Succinyl-6-hydroxy-2,4-cyclohexadiene-1-carboxylate -> H2O + o-Succinylbenzoate in the cytoplasm. O-succinylbenzoate-CoA synthase (EC 4.2.1.-), encoded by 471881.3.305.peg. MetaNetX MNXR4945.
- ATP + CoA + o-Succinylbenzoate -> AMP + Diphosphate + O-Succinylbenzoyl-CoA in the cytoplasm. o-succinylbenzoate-CoA ligase (EC 6.2.1.26), encoded by 471881.3.304.peg. MetaNetX MNXR4944.
- O-Succinylbenzoyl-CoA -> CoA + 1,4-Dihydroxy-2-naphthoate in the cytoplasm. naphthoate synthase (EC 4.1.3.36), encoded by 471881.3.306.peg or 471881.3.307.peg. MetaNetX MNXR3857.
- 1,4-Dihydroxy-2-naphthoate + all-trans-Octaprenyl diphosphate -> 2-Demethylmenaquinone 8 + CO2 + H+ + Diphosphate in the cytoplasm. 1,4-dihydroxy-2-naphthoate octaprenyltransferase, encoded by 471881.3.1142.peg or 471881.3.1144.peg or 471881.3.1145.peg.
- 1,4-Dihydroxy-2-naphthoyl-CoA + H2O -> CoA + 1,4-Dihydroxy-2-naphthoate + H+ in the cytoplasm. 1,4-dihydroxy-2-naphthoyl-CoA hydrolase, encoded by 471881.3.4009.peg.

Subsystem: Ubiquinone and other terpenoid-quinone biosynthesis